A KEGG organism pathway
Organism: Phenylobacterium montanum (Prokaryotes > Bacteria > Alphaproteobacteria > Phenylobacterium)
Derived from the reference map by orthology, which does not show that the pathway is active here.

[Reaction sequence 1]
Step 1: L-Methionine => S-Adenosyl-L-methionine. Orthophosphate + Diphosphate + S-Adenosyl-L-methionine <=> ATP + L-Methionine + H2O (R00177, EC 2.5.1.6). Catalysed by S-adenosylmethionine synthetase: metK (KCG34_15150).
Step 2: S-Adenosyl-L-methionine => S-Adenosyl-L-homocysteine. S-Adenosyl-L-methionine + DNA cytosine <=> S-Adenosyl-L-homocysteine + 5-Methylcytosine in DNA (R04858, EC 2.1.1.37). Catalysed by DNA (cytosine-5)-methyltransferase 1: dcm (KCG34_13190), KCG34_23390.
Step 3: S-Adenosyl-L-homocysteine => L-Homocysteine. S-Adenosyl-L-homocysteine + H2O <=> Adenosine + L-Homocysteine (R00192, EC 3.13.2.1). Catalysed by adenosylhomocysteinase: KCG34_15395.
Step 4: L-Serine + L-Homocysteine => L-Cystathionine. L-Serine + L-Homocysteine <=> L-Cystathionine + H2O (R01290, EC 4.2.1.22). Catalysed by cystathionine beta-synthase: KCG34_24915.

[Reaction sequence 2]
Step 1: Choline => Betaine aldehyde. Choline + Acceptor <=> Betaine aldehyde + Reduced acceptor (R01025, EC 1.1.99.1). Catalysed by choline dehydrogenase: betA (KCG34_04090).
Step 2: Betaine aldehyde => Betaine. Betaine aldehyde + NAD+ + H2O <=> Betaine + NADH + 2 H+ (R02565, EC 1.2.1.8). Catalysed by betaine-aldehyde dehydrogenase: betB (KCG34_04095). Alternatively: Betaine aldehyde + NADP+ + H2O <=> Betaine + NADPH + 2 H+ (R02566, EC 1.2.1.8). Catalysed by betaine-aldehyde dehydrogenase: betB.

[Reaction sequence 3 (genes listed for only part of it)]
Step 1: Tetrahydrofolate <=> 5,10-Methylenetetrahydrofolate. 5,10-Methylenetetrahydrofolate + Glycine + H2O <=> Tetrahydrofolate + L-Serine (R00945, EC 2.1.2.1). Catalysed by glycine hydroxymethyltransferase: KCG34_03595, KCG34_03990.
Step 2: 5,10-Methylenetetrahydrofolate <=> 5,10-Methenyltetrahydrofolate. 5,10-Methylenetetrahydrofolate + NADP+ <=> 5,10-Methenyltetrahydrofolate + NADPH (R01220, EC 1.5.1.5). Catalysed by methylenetetrahydrofolate dehydrogenase (NADP+) / methenyltetrahydrofolate cyclohydrolase: folD (KCG34_02375).
Step 3: 5,10-Methenyltetrahydrofolate <=> 10-Formyltetrahydrofolate. 5,10-Methenyltetrahydrofolate + H2O <=> 10-Formyltetrahydrofolate + H+ (R01655, EC 3.5.4.9). Catalysed by methylenetetrahydrofolate dehydrogenase (NADP+) / methenyltetrahydrofolate cyclohydrolase: folD.
Step 4: 10-Formyltetrahydrofolate <=> Tetrahydrofolate. Reaction R00943. No gene is listed for this step.

[Further reactions]
  N,N-Dimethylglycine => Sarcosine. N,N-Dimethylglycine + Tetrahydrofolate + Electron-transferring flavoprotein <=> Sarcosine + 5,10-Methylenetetrahydrofolate + Reduced electron-transferring flavoprotein (R01565, EC 1.5.8.4). Catalysed by dimethylglycine dehydrogenase: KCG34_01975.
  L-Cystathionine => L-Cysteine. L-Cystathionine + H2O <=> L-Cysteine + Ammonia + 2-Oxobutanoate (R01001, EC 4.4.1.1). Catalysed by cystathionine gamma-lyase: KCG34_24920.
  5-Methyltetrahydrofolate <=> Tetrahydrofolate. 5-Methyltetrahydrofolate + L-Homocysteine <=> Tetrahydrofolate + L-Methionine (R00946, EC 2.1.1.13). Catalysed by 5-methyltetrahydrofolate--homocysteine methyltransferase: KCG34_13675, metH (KCG34_13680).
  Tetrahydrofolate <=> 5,10-Methylenetetrahydrofolate. [Protein]-S8-aminomethyldihydrolipoyllysine + Tetrahydrofolate <=> Dihydrolipoylprotein + 5,10-Methylenetetrahydrofolate + Ammonia (R04125, EC 2.1.2.10). Catalysed by glycine cleavage system T protein (aminomethyltransferase): gcvT (KCG34_22150).
  5,10-Methylenetetrahydrofolate <=> Dihydrofolate. dUMP + 5,10-Methylenetetrahydrofolate <=> Dihydrofolate + dTMP (R02101, EC 2.1.1.45). Catalysed by thymidylate synthase: KCG34_09130.
  Dihydrofolate <=> Tetrahydrofolate. Tetrahydrofolate + NAD+ <=> Dihydrofolate + NADH + H+ (R00936, EC 1.5.1.3). Catalysed by dihydrofolate reductase: KCG34_09135.
  Dihydrofolate <=> Tetrahydrofolate. Tetrahydrofolate + NADP+ <=> Dihydrofolate + NADPH + H+ (R00939, EC 1.5.1.3). Catalysed by dihydrofolate reductase: KCG34_09135.
  5,10-Methylenetetrahydrofolate => 5-Methyltetrahydrofolate. 5-Methyltetrahydrofolate + NAD+ <=> 5,10-Methylenetetrahydrofolate + NADH + H+ (R07168, EC 1.5.1.54). Catalysed by methylenetetrahydrofolate reductase (NADH): KCG34_06060, KCG34_07155, metF (KCG34_13670).
  5,10-Methenyltetrahydrofolate => Folinic acid. Folinic acid <=> 5,10-Methenyltetrahydrofolate + H2O (R02300, EC 2.1.2.10). Catalysed by glycine cleavage system T protein (aminomethyltransferase): gcvT.
  Folinic acid => 5,10-Methenyltetrahydrofolate. ATP + Folinic acid + H+ <=> ADP + Orthophosphate + 5,10-Methenyltetrahydrofolate (R02301, EC 6.3.3.2). Catalysed by 5-formyltetrahydrofolate cyclo-ligase: KCG34_16025.
  5,10-Methenyltetrahydrofolate => Tetrahydrofolate. 5'-Phosphoribosylglycinamide + 5,10-Methenyltetrahydrofolate + H2O <=> 5'-Phosphoribosyl-N-formylglycinamide + Tetrahydrofolate (R04326, EC 2.1.2.2). Catalysed by phosphoribosylglycinamide formyltransferase 1: KCG34_00660.
  10-Formyltetrahydrofolate => Tetrahydrofolate. 10-Formyltetrahydrofolate + H2O <=> Formate + Tetrahydrofolate (R00944, EC 3.5.1.10). Catalysed by formyltetrahydrofolate deformylase: purU (KCG34_07160), purU (KCG34_11615).
  10-Formyltetrahydrofolate <=> Tetrahydrofolate. 10-Formyltetrahydrofolate + 5'-Phosphoribosylglycinamide <=> Tetrahydrofolate + 5'-Phosphoribosyl-N-formylglycinamide (R04325, EC 2.1.2.2). Catalysed by phosphoribosylglycinamide formyltransferase 1: KCG34_00660.
  10-Formyltetrahydrofolate <=> Tetrahydrofolate. 10-Formyltetrahydrofolate + 1-(5'-Phosphoribosyl)-5-amino-4-imidazolecarboxamide <=> Tetrahydrofolate + 1-(5'-Phosphoribosyl)-5-formamido-4-imidazolecarboxamide (R04560, EC 2.1.2.3). Catalysed by phosphoribosylaminoimidazolecarboxamide formyltransferase / IMP cyclohydrolase: purH (KCG34_15650).
  Folate => Tetrahydrofolate. Tetrahydrofolate + 2 NAD+ <=> Folate + 2 NADH + 2 H+ (R00937, EC 1.5.1.3). Catalysed by dihydrofolate reductase: KCG34_09135.
  Folate => Tetrahydrofolate. Tetrahydrofolate + 2 NADP+ <=> Folate + 2 NADPH + 2 H+ (R00940, EC 1.5.1.3). Catalysed by dihydrofolate reductase: KCG34_09135.
  Folate <=> Dihydrofolate. Dihydrofolate + NAD+ <=> Folate + NADH + H+ (R02235, EC 1.5.1.3). Catalysed by dihydrofolate reductase: KCG34_09135.
  Folate <=> Dihydrofolate. Dihydrofolate + NADP+ <=> Folate + NADPH + H+ (R02236, EC 1.5.1.3). Catalysed by dihydrofolate reductase: KCG34_09135.

[Other genes on the map]
  gcvPA (KCG34_22140): aminomethyl-transferring glycine dehydrogenase subunit GcvPA [K00282; EC 1.4.4.2]
  gcvPB (KCG34_22135): aminomethyl-transferring glycine dehydrogenase subunit GcvPB [K00283; EC 1.4.4.2]
  lpdA (KCG34_02970): dihydrolipoyl dehydrogenase [K00382; EC 1.8.1.4]
  KCG34_17240: dihydrolipoyl dehydrogenase [K00382; EC 1.8.1.4]
  gcvH (KCG34_22145): glycine cleavage system protein GcvH [K02437]

This pathway is One carbon pool by folate - Phenylobacterium montanum.
KEGG pathway caul00670
Class: Metabolism > Metabolism of cofactors and vitamins

[Modules complete in this genome]
  Methionine degradation (M00035)
  Cysteine biosynthesis, homocysteine + serine => cysteine (M00338)
  Betaine biosynthesis, choline => betaine (M00555)
  Glycine cleavage system (M00621)
